# Carbon fixation in photosynthetic organisms - Arachidicoccus terrestris
KEGG pathway atee00710
Organism: Arachidicoccus terrestris (Prokaryotes > Bacteria > Bacteroidota > Arachidicoccus)
Projected from a reference pathway through KEGG orthologs, so not all of it need apply to this organism.
Class: Metabolism > Energy metabolism

Reductive pentose phosphate cycle (Calvin cycle) (module M00165, partly present)
1. CO2 + D-Ribulose 1,5-bisphosphate => 3-Phospho-D-glycerate. Reaction R00024. No gene is listed for this step.
2. 3-Phospho-D-glycerate => 3-Phospho-D-glyceroyl phosphate. ATP + 3-Phospho-D-glycerate <=> ADP + 3-Phospho-D-glyceroyl phosphate (R01512, EC 2.7.2.3). Catalysed by phosphoglycerate kinase: K9M52_10350.
3. 3-Phospho-D-glyceroyl phosphate => D-Glyceraldehyde 3-phosphate. D-Glyceraldehyde 3-phosphate + Orthophosphate + NAD+ <=> 3-Phospho-D-glyceroyl phosphate + NADH + H+ (R01061, EC 1.2.1.12). Catalysed by glyceraldehyde 3-phosphate dehydrogenase (phosphorylating): gap (K9M52_09305).
4. D-Glyceraldehyde 3-phosphate <=> Glycerone phosphate (R01015, EC 5.3.1.1). Catalysed by triosephosphate isomerase (TIM): tpiA (K9M52_11665).
5. D-Glyceraldehyde 3-phosphate + Glycerone phosphate => D-Fructose 1,6-bisphosphate. D-Fructose 1,6-bisphosphate <=> Glycerone phosphate + D-Glyceraldehyde 3-phosphate (R01068, EC 4.1.2.13). Catalysed by fructose-bisphosphate aldolase, class II: fbaA (K9M52_16150).
6. D-Fructose 1,6-bisphosphate => D-Fructose 6-phosphate. D-Fructose 1,6-bisphosphate + H2O <=> D-Fructose 6-phosphate + Orthophosphate (R00762, EC 3.1.3.11). Catalysed by fructose-1,6-bisphosphatase I: fbp (K9M52_09720).
7. D-Fructose 6-phosphate + D-Glyceraldehyde 3-phosphate <=> D-Erythrose 4-phosphate + D-Xylulose 5-phosphate (R01067, EC 2.2.1.1). Catalysed by transketolase: tkt (K9M52_02460), K9M52_10335, K9M52_11045, K9M52_11050, K9M52_13535.
8. D-Erythrose 4-phosphate + Glycerone phosphate => Sedoheptulose 1,7-bisphosphate. Sedoheptulose 1,7-bisphosphate <=> Glycerone phosphate + D-Erythrose 4-phosphate (R01829, EC 4.1.2.13). Catalysed by fructose-bisphosphate aldolase, class II: fbaA.
9. From the product of step 7: D-Erythrose 4-phosphate + D-Fructose 6-phosphate => Sedoheptulose 7-phosphate + D-Glyceraldehyde 3-phosphate. Sedoheptulose 7-phosphate + D-Glyceraldehyde 3-phosphate <=> D-Erythrose 4-phosphate + D-Fructose 6-phosphate (R08575, EC 2.2.1.2). Catalysed by transaldolase: fsa (K9M52_03585).
10. From the product of step 8: Sedoheptulose 1,7-bisphosphate => Sedoheptulose 7-phosphate. Reaction R01845. No gene is listed for this step.
11. Sedoheptulose 7-phosphate + D-Glyceraldehyde 3-phosphate <=> D-Ribose 5-phosphate + D-Xylulose 5-phosphate (R01641, EC 2.2.1.1). Catalysed by transketolase: tkt, K9M52_10335, K9M52_11045, K9M52_11050, K9M52_13535.
12. D-Ribose 5-phosphate <=> D-Ribulose 5-phosphate (R01056, EC 5.3.1.6). Catalysed by ribose 5-phosphate isomerase A: rpiA (K9M52_09735).
13. From the product of step 11: D-Xylulose 5-phosphate => D-Ribulose 5-phosphate. D-Ribulose 5-phosphate <=> D-Xylulose 5-phosphate (R01529, EC 5.1.3.1). Catalysed by ribulose-phosphate 3-epimerase: rpe (K9M52_03350).
14. D-Ribulose 5-phosphate => D-Ribulose 1,5-bisphosphate. Reaction R01523. No gene is listed for this step.

C4-dicarboxylic acid cycle, phosphoenolpyruvate carboxykinase type (module M00170, partly present)
1. Phosphoenolpyruvate => Oxaloacetate. Orthophosphate + Oxaloacetate <=> H2O + Phosphoenolpyruvate + CO2 (R00345, EC 4.1.1.31). Catalysed by phosphoenolpyruvate carboxylase: K9M52_15980.
2. Oxaloacetate <=> L-Aspartate. Reaction R00355. No gene is listed for this step.
3. L-Aspartate <=> Oxaloacetate. Reaction R00355. No gene is listed for this step.
4. Oxaloacetate => Phosphoenolpyruvate. ATP + Oxaloacetate <=> ADP + Phosphoenolpyruvate + CO2 (R00341, EC 4.1.1.49). Catalysed by phosphoenolpyruvate carboxykinase (ATP): pckA (K9M52_13445).

Further reactions
  (S)-Malate <=> Pyruvate + CO2. (S)-Malate + NADP+ <=> Pyruvate + CO2 + NADPH + H+ (R00216, EC 1.1.1.40). Catalysed by malate dehydrogenase (oxaloacetate-decarboxylating)(NADP+): K9M52_16220.
